Organism: Brassica rapa
Source: MapMan bin assignment (PLAZA 5.0)

Genes assigned to this bin (1):
- BraA07t27989Z

MapMan bin: Protein translocation > chloroplast > thylakoid membrane Sec1 translocation system > component SecY1
Identifier: 23.1.5.2
Parent bin: Protein translocation > chloroplast > thylakoid membrane Sec1 translocation system
